Organism: Physcomitrella patens

Inferred computationally, by protein orthology, from the curated rice pathway; names of forms and residue numbers follow that pathway's proteins.

Steps (the source gives no order):

Step 1: Formation of L-Gln from L-Glu in cytosol
Reaction: NH3 + ATP + L-Glu => ADP + L-Gln + Pi
Compartment: cytosol
Catalysed by: Homologues of glutamate-ammonia ligase, glutamine synthetase activity (EC 6.3.1.2)
Where:
  L-Glu = L-glutamate(1-)
  L-Gln = L-glutamine zwitterion
  Homologues of glutamate-ammonia ligase = any of LOC112274118, LOC112295368, LOC112295369, LOC112274268
Leads on, in another pathway, to: L-glutamine+2-oxaloglutarate+ 2 reduced ferredoxins->2 L-glutamate+2 oxidized ferredoxins; glutamate synthesis (NADH dependent) plastidic

Step 2: nitrate reductase (NADH)
Reaction: H+ + NADH + NO3- => H2O + NAD+ + Nitrite
Compartment: cytosol
Catalysed by: Homologues of nitrate reductase (LOC_OS02G53130), nitrate reductase (NADH) activity (EC 1.7.1.1)
Where:
  NO3- = nitrate
  Homologues of nitrate reductase (LOC_OS02G53130) = any of LOC112287872, LOC112287210, LOC112291496

Genes (7): LOC112274118, LOC112274268, LOC112287210, LOC112287872, LOC112291496, LOC112295368, LOC112295369

Name of the pathway: Nitrate assimilation
Plant Reactome R-PPA-1119291; GO: nitrate assimilation (GO:0042128)

Parent pathway: Inorganic nutrients metabolism